A KEGG organism pathway
Organism: Legionella longbeachae (Prokaryotes > Bacteria > other Gammaproteobacteria > Legionella)
Projected from a reference pathway through KEGG orthologs, so not all of it need apply to this organism.

## Reaction sequence 1
1) L-Tyrosine <=> 3-(4-Hydroxyphenyl)pyruvate. L-Tyrosine + 2-Oxoglutarate <=> 3-(4-Hydroxyphenyl)pyruvate + L-Glutamate (R00734, EC 2.6.1.1, 2.6.1.9). Catalysed by aspartate aminotransferase: aspB (LLO_1324), LLO_3348; histidinol-phosphate aminotransferase: hisC (LLO_1302), hisC-2 (LLO_1342).
2) 3-(4-Hydroxyphenyl)pyruvate => Homogentisate. 3-(4-Hydroxyphenyl)pyruvate + Oxygen <=> Homogentisate + CO2 (R02521, EC 1.13.11.27). Catalysed by 4-hydroxyphenylpyruvate dioxygenase: lly (LLO_0602).
3) Homogentisate => 4-Maleylacetoacetate. Homogentisate + Oxygen <=> 4-Maleylacetoacetate (R02519, EC 1.13.11.5). Catalysed by homogentisate 1,2-dioxygenase: hmgA (LLO_1153).
4) 4-Maleylacetoacetate <=> 4-Fumarylacetoacetate (R03181, EC 5.2.1.2). Catalysed by maleylacetoacetate isomerase: LLO_0600.
5) 4-Fumarylacetoacetate => Acetoacetate + Fumarate. Acetoacetate + Fumarate <=> 4-Fumarylacetoacetate + H2O (R01364, EC 3.7.1.2). Catalysed by fumarylacetoacetate (FAA) hydrolase: LLO_0601.

## Further reactions
* L-Tyrosine => Tyramine. L-Tyrosine <=> Tyramine + CO2 (R00736, EC 4.1.1.25). Catalysed by tyrosine decarboxylase / aspartate 1-decarboxylase: LLO_2358.
* Succinate semialdehyde => Succinate. Succinate semialdehyde + NAD+ + H2O <=> Succinate + NADH + H+ (R00713, EC 1.2.1.16). Catalysed by succinate-semialdehyde dehydrogenase / glutarate-semialdehyde dehydrogenase: yneI (LLO_1805).
* Succinate semialdehyde => Succinate. Succinate semialdehyde + NADP+ + H2O <=> Succinate + NADPH + H+ (R00714, EC 1.2.1.16, 1.2.1.79). Catalysed by succinate-semialdehyde dehydrogenase / glutarate-semialdehyde dehydrogenase: yneI.
* 3,4-Dihydroxyphenylethyleneglycol <=> 3,4-Dihydroxymandelaldehyde. 3,4-Dihydroxyphenylethyleneglycol + NAD+ <=> 3,4-Dihydroxymandelaldehyde + NADH + H+ (R04880, EC 1.1.1.1). Catalysed by S-(hydroxymethyl)glutathione dehydrogenase / alcohol dehydrogenase: frmA (LLO_2480); alcohol dehydrogenase, propanol-preferring: LLO_1570.

The pathway described above: Tyrosine metabolism - Legionella longbeachae
KEGG pathway llo00350
Class: Metabolism > Amino acid metabolism
